MapMan bin: Secondary metabolism > terpenoids > terpene biosynthesis > mono-/sesquiterpene-/diterpene synthase
Species: Brassica oleracea
Database: MapMan bin assignment (PLAZA 5.0)
Identifier: 9.1.4.2
Parent bin: Secondary metabolism > terpenoids > terpene biosynthesis

Genes assigned to this bin (28):
- BolC1t01384H
- BolC1t04946H
- BolC2t07760H
- BolC3t15605H
- BolC3t15838H
- BolC3t16970H
- BolC3t20499H
- BolC3t20502H
- BolC4t24164H
- BolC4t25775H
- BolC4t25777H
- BolC5t33953H
- BolC6t37998H
- BolC7t43056H
- BolC7t44002H
- BolC7t44010H
- BolC7t44017H
- BolC7t45037H
- BolC7t45578H
- BolC7t45580H
- BolC8t48396H
- BolC8t51517H
- BolC9t53734H
- BolC9t54935H
- BolC9t54983H
- BolC9t55310H
- BolC9t55649H
- BolC9t58667H
